Aromatic amino acid biosynthesis in Aquirhabdus parva HYN0046

Genome GCF_003351745.1 (Gammaproteobacteria); 17 of 23 orthologous groups present.

- AroG1, 3-deoxy-D-arabino-heptulosonate 7-phosphate (DAHP) synthase (COG0722; EC 2.5.1.54): HYN46_RS06060 (WP_114900642.1, 354 aa)
- AroB, 3-dehydroquinate synthetase (COG0337; EC 4.2.3.4): HYN46_RS03045 (WP_114900557.1, 366 aa)
- AroQ, 3-dehydroquinate dehydratase (COG0757; EC 4.2.1.10): HYN46_RS06845 (WP_114898677.1, 146 aa)
- AroE, Shikimate 5-dehydrogenase (COG0169; EC 1.1.1.25): HYN46_RS12620 (WP_114899706.1, 271 aa)
- AroK, Shikimate kinase (COG0703; EC 2.7.1.71): HYN46_RS03040 (WP_114900556.1, 190 aa)
- AroA, 5-enolpyruvylshikimate-3-phosphate synthase (COG0128; EC 2.5.1.19): HYN46_RS05550 (WP_114898456.1, 757 aa)
- AroC, Chorismate synthase (COG0082; EC 4.2.3.5): HYN46_RS08410 (WP_114898968.1, 366 aa)
- PheA, Chorismate mutase (COG1605; EC 5.4.99.5): HYN46_RS05540 (WP_114898454.1, 380 aa), HYN46_RS14920 (WP_114900128.1, 181 aa)
- PheA2, Prephenate dehydratase (COG0077; EC 4.2.1.51): HYN46_RS05540 (WP_114898454.1, 380 aa)
- TyrA, Prephenate dehydrogenase (COG0287; EC 1.3.1.12): HYN46_RS05550 (WP_114898456.1, 757 aa)
- TrpE, Anthranilate/para-aminobenzoate synthases component I (COG0147): HYN46_RS01420 (WP_114897778.1, 514 aa), HYN46_RS11300 (WP_114899482.1, 505 aa)
- PabA, Anthranilate/para-aminobenzoate synthase component II (glutamine amidotransferase) (COG0512): HYN46_RS05690 (WP_114898483.1, 197 aa)
- TrpD, Anthranilate phosphoribosyltransferase glycosyltransferase domain (COG0547; EC 2.4.2.18): HYN46_RS05685 (WP_114898482.1, 354 aa), HYN46_RS07350 (WP_114898771.1, 338 aa)
- TrpF, Phosphoribosylanthranilate isomerase (COG0135; EC 5.3.1.24): HYN46_RS03755 (WP_114898161.1, 232 aa)
- TrpC, Indole-3-glycerol phosphate synthase (COG0134; EC 4.1.1.48): HYN46_RS05680 (WP_114898481.1, 266 aa)
- TrpA, Tryptophan synthase alpha chain (COG0159; EC 4.2.1.20): HYN46_RS03765 (WP_114898163.1, 266 aa)
- TrpB, Tryptophan synthase beta chain (COG0133; EC 4.2.1.20): HYN46_RS03760 (WP_114898162.1, 425 aa)
Not found in this genome: AroGA (COG2876), AroG2 (COG3200), AroD (COG0710), AroK2 (COG1685), AroH (COG4401), TrpB2 (COG1350)
